Peptidoglycan biosynthesis in Brachybacterium nesterenkovii

Class: Cell wall biogenesis. Proteins placed by automatic annotation (unreviewed entries).

Member: D-alanine--D-alanine ligase (EC 6.3.2.4). Genes: ddl (FM110_13110, A0A1X6X937)
  2 D-alanine + ATP = D-alanyl-D-alanine + ADP + phosphate + H(+) [RHEA:11224]
Member: UDP-N-acetylmuramate dehydrogenase (EC 1.3.1.98). Genes: murB (FM110_12855, A0A1X6X8B3)
  UDP-N-acetyl-alpha-D-muramate + NADP(+) = UDP-N-acetyl-3-O-(1-carboxyvinyl)-alpha-D-glucosamine + NADPH + H(+) [RHEA:12248]
Member: glutamate racemase (EC 5.1.1.3). Genes: murI (FM110_06035, A0A1X6WYS3)
  L-glutamate = D-glutamate [RHEA:12813]
Member: UDP-N-acetylmuramoyl-L-alanine--D-glutamate ligase (EC 6.3.2.9). Genes: murD (FM110_06865, A0A1X6X030)
  UDP-N-acetyl-alpha-D-muramoyl-L-alanine + D-glutamate + ATP = UDP-N-acetyl-alpha-D-muramoyl-L-alanyl-D-glutamate + ADP + phosphate + H(+) [RHEA:16429]
Member: UDP-N-acetylglucosamine 1-carboxyvinyltransferase (EC 2.5.1.7). Genes: murA (FM110_13090, A0A1X6X8N9)
  phosphoenolpyruvate + UDP-N-acetyl-alpha-D-glucosamine = UDP-N-acetyl-3-O-(1-carboxyvinyl)-alpha-D-glucosamine + phosphate [RHEA:18681]
Member: UDP-N-acetylmuramate--L-alanine ligase (EC 6.3.2.8). Genes: murC (FM110_06880, A0A1X6X0B3)
  UDP-N-acetyl-alpha-D-muramate + L-alanine + ATP = UDP-N-acetyl-alpha-D-muramoyl-L-alanine + ADP + phosphate + H(+) [RHEA:23372]
Member: UDP-N-acetylmuramoyl-L-alanyl-D-glutamate--2,6-diaminopimelate ligase (EC 6.3.2.13). Genes: murE (FM110_06850, A0A1X6WZX2)
  UDP-N-acetyl-alpha-D-muramoyl-L-alanyl-D-glutamate + meso-2,6-diaminopimelate + ATP = UDP-N-acetyl-alpha-D-muramoyl-L-alanyl-gamma-D-glutamyl-meso-2,6-diaminopimelate + ADP + phosphate + H(+) [RHEA:23676]
Member: UDP-N-acetylmuramoyl-tripeptide--D-alanyl-D-alanine ligase (EC 6.3.2.10). Genes: murF (FM110_06855, A0A1X6WZY0)
  D-alanyl-D-alanine + UDP-N-acetyl-alpha-D-muramoyl-L-alanyl-gamma-D-glutamyl-meso-2,6-diaminopimelate + ATP = UDP-N-acetyl-alpha-D-muramoyl-L-alanyl-gamma-D-glutamyl-meso-2,6-diaminopimeloyl-D-alanyl-D-alanine + ADP + phosphate + H(+) [RHEA:28374]
Member: phospho-N-acetylmuramoyl-pentapeptide-transferase (EC 2.7.8.13). Genes: mraY (FM110_06860, A0A1X6X1V8)
  UDP-N-acetyl-alpha-D-muramoyl-L-alanyl-gamma-D-glutamyl-meso-2,6-diaminopimeloyl-D-alanyl-D-alanine + di-trans,octa-cis-undecaprenyl phosphate = di-trans,octa-cis-undecaprenyl diphospho-N-acetyl-alpha-D-muramoyl-L-alanyl-D-glutamyl-meso-2,6-diaminopimeloyl-D-alanyl-D-alanine + UMP [RHEA:28386]
Member: undecaprenyldiphospho-muramoylpentapeptide beta-N-acetylglucosaminyltransferase (EC 2.4.1.227). Genes: murG (FM110_06875, A0A1X6WZZ5)
  di-trans,octa-cis-undecaprenyl diphospho-N-acetyl-alpha-D-muramoyl-L-alanyl-D-glutamyl-meso-2,6-diaminopimeloyl-D-alanyl-D-alanine + UDP-N-acetyl-alpha-D-glucosamine = di-trans,octa-cis-undecaprenyl diphospho-[N-acetyl-alpha-D-glucosaminyl-(1->4)]-N-acetyl-alpha-D-muramoyl-L-alanyl-D-glutamyl-meso-2,6-diaminopimeloyl-D-alanyl-D-alanine + UDP + H(+) [RHEA:31227]
Other members. Genes: FM110_06265 (A0A1X6X0U7), FM110_09510 (A0A1X6X377)
